Lysine degradation - Bdellovibrio reynosensis
KEGG pathway brey00310
Organism: Bdellovibrio reynosensis (Prokaryotes > Bacteria > Bdellovibrionota > Bdellovibrio)
Derived from the reference map by orthology, which does not show that the pathway is active here.
Only part of this genome's gene assignments is listed here.
Class: Metabolism > Amino acid metabolism

[Reactions]
  5-Oxopentanoate <=> Glutarate. 5-Oxopentanoate + NAD+ + H2O <=> Glutarate + NADH + H+ (R02401, EC 1.2.1.20). Catalysed by succinate-semialdehyde dehydrogenase / glutarate-semialdehyde dehydrogenase: MNR06_03840.
  Crotonoyl-CoA => (S)-3-Hydroxybutanoyl-CoA. (S)-3-Hydroxybutanoyl-CoA <=> Crotonoyl-CoA + H2O (R03026, EC 4.2.1.17). Catalysed by 3-hydroxyacyl-CoA dehydrogenase / enoyl-CoA hydratase / 3-hydroxybutyryl-CoA epimerase: MNR06_04110.
  (S)-3-Hydroxybutanoyl-CoA <=> Acetoacetyl-CoA. (S)-3-Hydroxybutanoyl-CoA + NAD+ <=> Acetoacetyl-CoA + NADH + H+ (R01975, EC 1.1.1.35). Catalysed by 3-hydroxyacyl-CoA dehydrogenase / enoyl-CoA hydratase / 3-hydroxybutyryl-CoA epimerase: MNR06_04110.
  Acetoacetyl-CoA => Acetyl-CoA. 2 Acetyl-CoA <=> CoA + Acetoacetyl-CoA (R00238, EC 2.3.1.9). Catalysed by acetyl-CoA C-acetyltransferase: MNR06_03095, MNR06_05990.
  [Dihydrolipoyllysine-residue succinyltransferase] S-glutaryldihydrolipoyllysine => Glutaryl-CoA. Glutaryl-CoA + Enzyme N6-(dihydrolipoyl)lysine <=> CoA + [Dihydrolipoyllysine-residue succinyltransferase] S-glutaryldihydrolipoyllysine (R02571, EC 2.3.1.61). Catalysed by 2-oxoglutarate dehydrogenase E2 component (dihydrolipoamide succinyltransferase): odhB (MNR06_00550).
  Enzyme N6-(dihydrolipoyl)lysine => Enzyme N6-(lipoyl)lysine. Enzyme N6-(dihydrolipoyl)lysine + NAD+ <=> Enzyme N6-(lipoyl)lysine + NADH + H+ (R07618, EC 1.8.1.4). Catalysed by dihydrolipoyl dehydrogenase: lpdA (MNR06_00545), lpdA (MNR06_08565).
  L-Lysine <=> (3S)-3,6-Diaminohexanoate (R00461, EC 5.4.3.2). Catalysed by lysine 2,3-aminomutase: MNR06_14535.
  4-Trimethylammoniobutanal => 4-Trimethylammoniobutanoate. 4-Trimethylammoniobutanal + NAD+ + H2O <=> 4-Trimethylammoniobutanoate + NADH + H+ (R03283, EC 1.2.1.3). Catalysed by aldehyde dehydrogenase (NAD+): MNR06_02285.
